Peptidoglycan biosynthesis in Maritalea mobilis

Class: Cell wall biogenesis. Proteins placed by automatic annotation (unreviewed entries).

Member: D-alanine--D-alanine ligase (EC 6.3.2.4). Genes: ddl (ATL17_0801, A0A4R6VVJ8)
  2 D-alanine + ATP = D-alanyl-D-alanine + ADP + phosphate + H(+) [RHEA:11224]
Member: UDP-N-acetylmuramate dehydrogenase (EC 1.3.1.98). Genes: murB (ATL17_0802, A0A4V3DBJ1)
  UDP-N-acetyl-alpha-D-muramate + NADP(+) = UDP-N-acetyl-3-O-(1-carboxyvinyl)-alpha-D-glucosamine + NADPH + H(+) [RHEA:12248]
Member: UDP-N-acetylmuramoyl-L-alanine--D-glutamate ligase (EC 6.3.2.9). Genes: murD (ATL17_0982, A0A4R6VW03)
  UDP-N-acetyl-alpha-D-muramoyl-L-alanine + D-glutamate + ATP = UDP-N-acetyl-alpha-D-muramoyl-L-alanyl-D-glutamate + ADP + phosphate + H(+) [RHEA:16429]
Member: UDP-N-acetylglucosamine 1-carboxyvinyltransferase (EC 2.5.1.7). Genes: murA (ATL17_2107, A0A4R6VKT7)
  phosphoenolpyruvate + UDP-N-acetyl-alpha-D-glucosamine = UDP-N-acetyl-3-O-(1-carboxyvinyl)-alpha-D-glucosamine + phosphate [RHEA:18681]
Member: UDP-N-acetylmuramate--L-alanine ligase (EC 6.3.2.8). Genes: murC (ATL17_0803, A0A4R6VS01)
  UDP-N-acetyl-alpha-D-muramate + L-alanine + ATP = UDP-N-acetyl-alpha-D-muramoyl-L-alanine + ADP + phosphate + H(+) [RHEA:23372]
Member: UDP-N-acetylmuramoyl-L-alanyl-D-glutamate--2,6-diaminopimelate ligase (EC 6.3.2.13). Genes: murE (ATL17_0808, A0A4R6VVQ0)
  UDP-N-acetyl-alpha-D-muramoyl-L-alanyl-D-glutamate + meso-2,6-diaminopimelate + ATP = UDP-N-acetyl-alpha-D-muramoyl-L-alanyl-gamma-D-glutamyl-meso-2,6-diaminopimelate + ADP + phosphate + H(+) [RHEA:23676]
Member: peptidoglycan glycosyltransferase (EC 2.4.99.28). Genes: ATL17_1843 (A0A4R6VK74), ATL17_3021 (A0A4R6VQJ8), ATL17_0425 (A0A4R6VQX3)
  [GlcNAc-(1->4)-Mur2Ac(oyl-L-Ala-gamma-D-Glu-L-Lys-D-Ala-D-Ala)](n)-di-trans,octa-cis-undecaprenyl diphosphate + beta-D-GlcNAc-(1->4)-Mur2Ac(oyl-L-Ala-gamma-D-Glu-L-Lys-D-Ala-D-Ala)-di-trans,octa-cis-undecaprenyl diphosphate = [GlcNAc-(1->4)-Mur2Ac(oyl-L-Ala-gamma-D-Glu-L-Lys-D-Ala-D-Ala)](n+1)-di-trans,octa-cis-undecaprenyl diphosphate + di-trans,octa-cis-undecaprenyl diphosphate + H(+) [RHEA:23708]
Member: UDP-N-acetylmuramoyl-tripeptide--D-alanyl-D-alanine ligase (EC 6.3.2.10). Genes: murF (ATL17_0807, A0A4R6VS04)
  D-alanyl-D-alanine + UDP-N-acetyl-alpha-D-muramoyl-L-alanyl-gamma-D-glutamyl-meso-2,6-diaminopimelate + ATP = UDP-N-acetyl-alpha-D-muramoyl-L-alanyl-gamma-D-glutamyl-meso-2,6-diaminopimeloyl-D-alanyl-D-alanine + ADP + phosphate + H(+) [RHEA:28374]
Member: phospho-N-acetylmuramoyl-pentapeptide-transferase (EC 2.7.8.13). Genes: mraY (ATL17_0806, A0A4R6VRZ9)
  UDP-N-acetyl-alpha-D-muramoyl-L-alanyl-gamma-D-glutamyl-meso-2,6-diaminopimeloyl-D-alanyl-D-alanine + di-trans,octa-cis-undecaprenyl phosphate = di-trans,octa-cis-undecaprenyl diphospho-N-acetyl-alpha-D-muramoyl-L-alanyl-D-glutamyl-meso-2,6-diaminopimeloyl-D-alanyl-D-alanine + UMP [RHEA:28386]
Member: undecaprenyldiphospho-muramoylpentapeptide beta-N-acetylglucosaminyltransferase (EC 2.4.1.227). Genes: murG (ATL17_0804, A0A4R6VW04)
  di-trans,octa-cis-undecaprenyl diphospho-N-acetyl-alpha-D-muramoyl-L-alanyl-D-glutamyl-meso-2,6-diaminopimeloyl-D-alanyl-D-alanine + UDP-N-acetyl-alpha-D-glucosamine = di-trans,octa-cis-undecaprenyl diphospho-[N-acetyl-alpha-D-glucosaminyl-(1->4)]-N-acetyl-alpha-D-muramoyl-L-alanyl-D-glutamyl-meso-2,6-diaminopimeloyl-D-alanyl-D-alanine + UDP + H(+) [RHEA:31227]
Member: UDP-N-acetyl-alpha-D-muramoyl-L-alanyl-L-glutamate epimerase (EC 5.1.1.23). Genes: murL (ATL17_0981, A0A4R6W1Z6)
  UDP-N-acetyl-alpha-D-muramoyl-L-alanyl-L-glutamate + ATP + H2O = UDP-N-acetyl-alpha-D-muramoyl-L-alanyl-D-glutamate + AMP + diphosphate + H(+) [RHEA:58812]
Other members. Genes: murJ (ATL17_2972, A0A4R6VJT9), ATL17_2222 (A0A4R6VKY1), ATL17_2019 (A0A4R6VP61), ATL17_2462 (A0A4R6VQA3), ATL17_1432 (A0A4R6VTL6), ATL17_0122 (A0A4R6VTW9), ATL17_1739 (A0A4R6VU59), ATL17_0301 (A0A4V6PX59)
